Pyrimidine catabolism in Coprococcus eutactus ERR1203946
Subsystem of AGORA2 Coprococcus eutactus ERR1203946, a genome-scale metabolic model of Coprococcus eutactus ERR1203946, version 2.01. It holds 6 reactions and 5 genes.

- Cytidine + Water + proton => Ammonium + Uridine in the cytosol. Cytidine Deaminase (EC 3.5.4.5), encoded by ERR1203946.contigs.RAST.CDS.2843.
- hydrogenphosphate + Uridine <=> alpha-D-Ribose 1-phosphate + uracil in the cytosol. Pyrimidine-Nucleoside Phosphorylase (Uracil) (EC 2.4.2.2, 2.4.2.3), encoded by ERR1203946.contigs.RAST.CDS.942.
- dCMP + Water + proton <=> dUMP + Ammonium in the cytosol. DCMP Deaminase (EC 3.5.4.12), encoded by ERR1203946.contigs.RAST.CDS.806.
- Deoxycytidine + Water + proton => Deoxyuridine + Ammonium in the cytosol. Deoxycytidine Deaminase (EC 3.5.4.5), encoded by ERR1203946.contigs.RAST.CDS.2843.
- dUTP + Water => dUMP + proton + Diphosphate in the cytosol. DUTP Diphosphatase (EC 3.6.1.-, 3.6.1.23, 3.6.1.9), encoded by ERR1203946.contigs.RAST.CDS.255.
- Water + P1,P4-Bis(5-uridyl) tetraphosphate; UppppU <=> 2 proton + UMP + UTP in the cytosol. P1,P4-Bis(5-nucleosyl)-tetraphosphate nucleotidohydrolase (EC 3.6.1.17), encoded by ERR1203946.contigs.RAST.CDS.2371.

Genes: ERR1203946.contigs.RAST.CDS.2843, ERR1203946.contigs.RAST.CDS.806, ERR1203946.contigs.RAST.CDS.255, ERR1203946.contigs.RAST.CDS.942, ERR1203946.contigs.RAST.CDS.2371